Biosynthesis of various other secondary metabolites - Vibrio anguillarum NB10
KEGG pathway vau00997
Organism: Vibrio anguillarum NB10 (Prokaryotes > Bacteria > other Gammaproteobacteria > Vibrio)
The steps and any description are KEGG's general ones. This genome's genes are matched to them by orthology.
Class: Metabolism > Biosynthesis of other secondary metabolites

Paerucumarin biosynthesis, tyrosine => paerucumarin (module M01068, partly present):
(1) L-Tyrosine => (2S)-3-(4-Hydroxyphenyl)-2-isocyanopropanoate. L-Tyrosine + D-Ribulose 5-phosphate <=> (2S)-3-(4-Hydroxyphenyl)-2-isocyanopropanoate + Hydroxyacetone + Formaldehyde + Orthophosphate + H2O (R12150, EC 4.1.99.24). Catalysed by L-tyrosine isonitrile synthase: pvcA (VANGNB10_cI2371c).
(2) (2S)-3-(4-Hydroxyphenyl)-2-isocyanopropanoate => (2E)-3-(4-Hydroxyphenyl)-2-isocyanoprop-2-enoate. (2S)-3-(4-Hydroxyphenyl)-2-isocyanopropanoate + 2-Oxoglutarate + Oxygen <=> (2E)-3-(4-Hydroxyphenyl)-2-isocyanoprop-2-enoate + Succinate + CO2 + H2O (R12081, EC 1.14.20.9). Catalysed by L-tyrosine isonitrile desaturase/decarboxylase: pvcB (VANGNB10_cI2373c).
(3) (2E)-3-(4-Hydroxyphenyl)-2-isocyanoprop-2-enoate => Paerucumarin. Reaction R12884. No gene is listed for this step.
